Glycolysis in Brevundimonas aurantiaca

Class: Carbohydrate degradation. Proteins placed by automatic annotation (unreviewed entries).

Sub-pathway: D-glyceraldehyde 3-phosphate and glycerone phosphate from D-glucose
Step 2 of 4: glucose-6-phosphate isomerase (EC 5.3.1.9). Genes: pgi (GGQ93_001764, A0A7W9F8J3)
  alpha-D-glucose 6-phosphate = beta-D-fructose 6-phosphate [RHEA:11816]
Step 4 of 4: fructose-bisphosphate aldolase (EC 4.1.2.13). Genes: GGQ93_002106 (A0A7W9C7X1)
  beta-D-fructose 1,6-bisphosphate = D-glyceraldehyde 3-phosphate + dihydroxyacetone phosphate [RHEA:14729]

Sub-pathway: D-glyceraldehyde 3-phosphate from glycerone phosphate
Step 1 of 1: triose-phosphate isomerase (EC 5.3.1.1). Genes: tpiA (GGQ93_001169, A0A7W9F7W0)
  D-glyceraldehyde 3-phosphate = dihydroxyacetone phosphate [RHEA:18585]

Sub-pathway: pyruvate from D-glyceraldehyde 3-phosphate
Step 2 of 5: phosphoglycerate kinase (EC 2.7.2.3). Genes: pgk (GGQ93_002107, A0A7W9C7K4)
  (2R)-3-phosphoglycerate + ATP = (2R)-3-phospho-glyceroyl phosphate + ADP [RHEA:14801]
Step 3 of 5: phosphoglycerate mutase (2,3-diphosphoglycerate-dependent) (EC 5.4.2.11); phosphoglycerate mutase (2,3-diphosphoglycerate-independent) (EC 5.4.2.12). Genes: gpmA (GGQ93_000685, A0A7W9C4U9)
  (2R)-2-phosphoglycerate = (2R)-3-phosphoglycerate [RHEA:15901]
Step 4 of 5: phosphopyruvate hydratase (EC 4.2.1.11). Genes: eno (GGQ93_000882, A0A7W9F7Q8)
  (2R)-2-phosphoglycerate = phosphoenolpyruvate + H2O [RHEA:10164]
Step 5 of 5: pyruvate kinase (EC 2.7.1.40). Genes: GGQ93_000222 (A0A7W9C417)
  pyruvate + ATP = phosphoenolpyruvate + ADP + H(+) [RHEA:18157]
